A KEGG organism pathway
Organism: Paraoerskovia sediminicola (Prokaryotes > Bacteria > Actinomycetota > Paraoerskovia)
Derived from the reference map by orthology, which does not show that the pathway is active here.

Interactions and regulation (reference wiring, genes placed by orthology)
* Key: -> activation, -| inhibition, => induced expression, =| repressed expression, --- binding, -+- dissociation, ..> indirect effect, -/- lost interaction, ... state change.
* fruK_1/fruK_2 is linked to beta-D-Fructose 1,6-bisphosphate (relation type not given)

Genes
* GCM125_00460: phosphoenolpyruvate-protein phosphotransferase [K08483; EC 2.7.3.9]
* ptsI (GCM125_12860): phosphoenolpyruvate-protein phosphotransferase [K08483; EC 2.7.3.9]
* GCM125_12870: hypothetical protein [K02770; EC 2.7.1.202]
* GCM125_12880: hypothetical protein [K02770; EC 2.7.1.202]
* fruK_1 (GCM125_08340): 1-phosphofructokinase [K00882; EC 2.7.1.56]
* fruK_2 (GCM125_12890): 1-phosphofructokinase [K00882; EC 2.7.1.56]

This pathway is Phosphotransferase system (PTS) - Paraoerskovia sediminicola.
KEGG pathway psek02060
Class: Environmental Information Processing > Membrane transport

The phosphoenolpyruvate (PEP)-dependent phosphotransferase system (PTS) is a major mechanism used by bacteria for uptake of carbohydrates, particularly hexoses, hexitols, and disaccharides, where the source of energy is from PEP. The PTS consists of two general components, enzyme I (EI) and histidine phosphocarrier protein (HPr), and of membrane-bound sugar specific permeases (enzymes II). Each enzyme II (EII) complex consists of one or two hydrophobic integral membrane domains (domains C and D) and two hydrophilic domains (domains A and B). EII complexes may exist as distinct proteins or as a single multidomain protein. The PTS catalyzes the uptake of carbohydrates and their conversion into their respective phosphoesters during transport. There are four successive phosphoryl transfers in the PTS. Initial autophosphorylation of EI, using PEP as a substrate, is followed by transfer of the phosphoryl group from EI to HPr. EIIA catalyzes the self-phosphoryl transfer from HPr after which the phosphoryl group is transferred to histidine or cysteine residues of EIIB. The sugar is transported through the membrane-bound EIIC and is phosphorylated by the appropriate sugar-specific EIIB.
